2739433.3 (emmamglass/ProbioticsAndWomensHealth): Arachidonic acid metabolism
Organism: Erythrobacter mangrovi
8 reactions and 4 genes.
The model file names no subsystems; reactions are grouped by the subsystem or pathway that their identifiers have in BiGG, VMH, KEGG or MetaCyc, so a group may be only a fragment of its pathway.
Identifiers like emv:HQR01_03250 are KEGG genes, often of other species, which seem to stand in for this genome's matching genes.

1. (7E,9E,11Z,14Z)-(5S,6S)-5,6-Epoxyicosa-7,9,11,14-Tetraenoate Hydrolase (rxn02192_c), EC 3.3.2.6
   Leukotriene B4 -> LTA4 + H2O  (cytosol)
   Genes: emv:HQR01_03250

2. 5,6-EET hydrolase (rxn04914_c), EC 3.3.2.10
   5,6-DHET -> 5,6-EET + H2O  (cytosol)
   Genes: tbh:Tbon_07320

3. 11,12-EET hydrolase (rxn04912_c), EC 3.3.2.10
   11,12-DHET -> 11,12-EET + H2O  (cytosol)
   Genes: tbh:Tbon_07320

4. 8,9-EET hydrolase (rxn04913_c), EC 3.3.2.10
   8,9-DHET -> 8,9-EET + H2O  (cytosol)
   Genes: tbh:Tbon_07320

5. 14,15-EET hydrolase (rxn04911_c), EC 3.3.2.10
   14,15-DHET -> 14,15-EET + H2O  (cytosol)
   Genes: tbh:Tbon_07320

6. Glutathione: 5-HPETE oxidoreductase (rxn04840_c), EC 1.11.1.9
   5(S)-HPETE + 2 GSH -> 5-HETE + H2O + Oxidized glutathione  (cytosol)
   Genes: emv:HQR01_10255

7. Arachidonate:oxygen 15-oxidoreductase (rxn01164_c), EC 1.13.11.33
   Arachidonate + O2 -> 15(S)-HPETE  (cytosol)
   Genes: emv:HQR01_10545

8. Glutathione: 15-HPETE oxidoreductase (rxn04841_c), EC 1.11.1.9
   15(S)-HPETE + 2 GSH -> 15(S)-HETE + H2O + Oxidized glutathione  (cytosol)
   Genes: emv:HQR01_10255